Fructose and mannose metabolism in Kluyveromyces marxianus
Subsystem of Kluyveromyces_marxianus (Yeast-Species-GEMs, models), a genome-scale metabolic model of Kluyveromyces marxianus. It holds 18 reactions and 19 genes.

1. D-fructose 1-phosphate D-glyceraldehyde-3-phosphate-lyase, EC 4.1.2.13
   D-fructose 1-phosphate <-> D-glyceraldehyde + dihydroxyacetone phosphate  (cytoplasm)
   Genes: FBA1 [W0T9W3_KLUMD]

2. fructose-bisphosphate aldolase, EC 4.1.2.13
   D-fructose 1,6-bisphosphate <-> dihydroxyacetone phosphate + glyceraldehyde 3-phosphate  (cytoplasm)
   Genes: FBA1 [W0T9W3_KLUMD]

3. sedoheptulose 1,7-bisphosphate D-glyceraldehyde-3-phosphate-lyase, EC 4.1.2.13
   sedoheptulose 1,7-bisphosphate <-> D-erythrose 4-phosphate + dihydroxyacetone phosphate  (cytoplasm)
   Genes: FBA1 [W0T9W3_KLUMD]

4. triose-phosphate isomerase, EC 5.3.1.1
   dihydroxyacetone phosphate <-> glyceraldehyde 3-phosphate  (cytoplasm)
   Genes: TPI1 [W0TDE9_KLUMD]

5. D-sorbitol dehydrogenase (D-fructose producing), EC 1.1.1.14
   D-glucitol + NAD -> D-fructose + H+ + NADH  (cytoplasm)
   Genes: SOR2 [YDL246C] or SOR1 [W0TE32_KLUMD]

6. hexokinase (D-fructose:ATP), EC 2.7.1.1
   ATP + D-fructose -> ADP + D-fructose 6-phosphate + H+  (cytoplasm)
   Genes: HXK1 [YFR053C] or HXK2 [W0TF55_KLUMD]

7. 6-phosphofructo-2-kinase, EC 2.7.1.105
   ATP + D-fructose 6-phosphate -> ADP + beta-D-fructose 2,6-bisphosphate + H+  (cytoplasm)
   Genes: PFK26 [W0TJY0_KLUMD] or PFK27 [W0TED9_KLUMD]

8. fructose-2,6-bisphosphate 2-phosphatase, EC 3.1.3.46
   beta-D-fructose 2,6-bisphosphate + H2O -> D-fructose 6-phosphate + phosphate  (cytoplasm)
   Genes: YLR345W [W0TB58_KLUMD] or FBP26 [W0TBA6_KLUMD]

9. mannose-6-phosphate isomerase, EC 5.3.1.8
   D-mannose 6-phosphate <-> D-fructose 6-phosphate  (cytoplasm)
   Genes: PMI40 [W0TDA2_KLUMD]

10. phosphofructokinase, EC 2.7.1.11
   ATP + D-fructose 6-phosphate -> ADP + D-fructose 1,6-bisphosphate + H+  (cytoplasm)
   Genes: PFK2 [YMR205C] or (PFK1 [W0T4J4_KLUMD] and PFK2 [YMR205C])

11. fructose-bisphosphatase, EC 3.1.3.11
   D-fructose 1,6-bisphosphate + H2O -> D-fructose 6-phosphate + phosphate  (cytoplasm)
   Genes: FBP1 [W0TF96_KLUMD]

12. dihydroxyacetone kinase, EC 2.7.1.28, 2.7.1.29
   ATP + glycerone -> ADP + dihydroxyacetone phosphate + H+  (cytoplasm)
   Genes: DAK2 [W0TBQ4_KLUMD] or DAK1 [YML070W]

13. hexokinase (D-glucose:ATP), EC 2.7.1.1, 2.7.1.2
   ATP + D-glucose -> ADP + D-glucose 6-phosphate + H+  (cytoplasm)
   Genes: GLK1 [YCL040W] or HXK1 [YFR053C] or HXK2 [W0TF55_KLUMD]

14. hexokinase (D-mannose:ATP), EC 2.7.1.1
   ATP + D-mannose -> ADP + D-mannose 6-phosphate + H+  (cytoplasm)
   Genes: HXK1 [YFR053C] or HXK2 [W0TF55_KLUMD]

15. phosphomannomutase, EC 5.4.2.8
   D-mannose 1-phosphate <-> D-mannose 6-phosphate  (cytoplasm)
   Genes: SEC53 [W0TE22_KLUMD]

16. L-sorbitol dehydrogenase (L-sorbose-producing), EC 1.1.1.14
   L-glucitol + NAD -> H+ + L-sorbose + NADH  (cytoplasm)
   Genes: SOR1 [W0TE32_KLUMD]

17. mannose-1-phosphate guanylyltransferase, EC 2.7.7.13
   D-mannose 1-phosphate + GTP + H+ -> diphosphate + GDP-alpha-D-mannose  (cytoplasm)
   Genes: PSA1 [W0TF02_KLUMD]

18. phosphofructokinase (s7p), EC 2.7.1.11
   ATP + sedoheptulose 7-phosphate -> ADP + H+ + sedoheptulose 1,7-bisphosphate  (cytoplasm)
   Genes: PFK2 [YMR205C] or (PFK1 [W0T4J4_KLUMD] and PFK2 [YMR205C])